Glycosylphosphatidylinositol-anchor biosynthesis in Trachipleistophora hominis

Class: Glycolipid biosynthesis. Proteins placed by automatic annotation (unreviewed entries).

Other members. Genes: THOM_0820 (L7JXS4), THOM_0791 (L7JY56)
